UDP-N-acetyl-alpha-D-glucosamine biosynthesis in Micromonospora auratinigra

Class: Nucleotide-sugar biosynthesis. Proteins placed by automatic annotation (unreviewed entries).

Sub-pathway: UDP-N-acetyl-alpha-D-glucosamine from N-acetyl-alpha-D-glucosamine 1-phosphate
Step 1 of 1: UDP-N-acetylglucosamine diphosphorylase (EC 2.7.7.23); glucosamine-1-phosphate N-acetyltransferase (EC 2.3.1.157). Genes: glmU (GA0070611_5281, A0A1A9A665)
  N-acetyl-alpha-D-glucosamine 1-phosphate + UTP + H(+) = UDP-N-acetyl-alpha-D-glucosamine + diphosphate [RHEA:13509]
  alpha-D-glucosamine 1-phosphate + acetyl-CoA = N-acetyl-alpha-D-glucosamine 1-phosphate + CoA + H(+) [RHEA:13725]
